EMBL GEMs Loktanella fryxellensis DSM 16213: Glutamate metabolism
Organism: Loktanella fryxellensis DSM 16213
4 reactions and 6 genes.
The model file names no subsystems; reactions are grouped by the subsystem or pathway that their identifiers have in BiGG, VMH, KEGG or MetaCyc, so a group may be only a fragment of its pathway.

1. Glutamine synthetase, EC 6.3.1.2
   ATP + L-Glutamate + Ammonium => ADP + L-Glutamine + H+ + Phosphate  (cytosol)
   Genes: WP_089897678.1 or WP_089905451.1

2. Glutaminase, EC 6.3.5.5
   L-Glutamine + H2O => L-Glutamate + Ammonium  (cytosol)
   Genes: WP_089898352.1

3. Glutamate dehydrogenase  NAD, EC 1.4.1.4
   L-Glutamate + H2O + NAD+ => 2-Oxoglutarate + H+ + NADH + Ammonium  (cytosol)
   Genes: WP_089904826.1

4. Glutamate synthase (NADPH), EC 1.4.1.13
   2-Oxoglutarate + L-Glutamine + H+ + NADPH => 2 L-Glutamate + NADP+  (cytosol)
   Genes: WP_089901736.1 and WP_089901739.1